A KEGG organism pathway
Organism: Magnetospirillum sp. XM-1 (Prokaryotes > Bacteria > Alphaproteobacteria > Magnetospirillum)
The steps and any description are KEGG's general ones. This genome's genes are matched to them by orthology.

Reactions:
- 5-Oxopentanoate <=> Glutarate. 5-Oxopentanoate + NAD+ + H2O <=> Glutarate + NADH + H+ (R02401, EC 1.2.1.20). Catalysed by succinate-semialdehyde dehydrogenase / glutarate-semialdehyde dehydrogenase: gabD (XM1_1944).
- Glutarate => Glutaryl-CoA. Glutarate + Succinyl-CoA <=> Glutaryl-CoA + Succinate (R13035, EC 2.8.3.-). Catalysed by glutaryl-CoA transferase: XM1_3911, Sugct (XM1_3420).
- Glutaryl-CoA => Crotonoyl-CoA. Glutaryl-CoA + Electron-transferring flavoprotein <=> Crotonoyl-CoA + Reduced electron-transferring flavoprotein + CO2 (R02488, EC 1.3.8.6). Catalysed by glutaryl-CoA dehydrogenase: gcdH (XM1_4141).
- Crotonoyl-CoA => (S)-3-Hydroxybutanoyl-CoA. (S)-3-Hydroxybutanoyl-CoA <=> Crotonoyl-CoA + H2O (R03026, EC 4.2.1.17). Catalysed by enoyl-CoA hydratase: XM1_4791, paaF (XM1_3407), paaF (XM1_2268).
- Acetoacetyl-CoA => Acetyl-CoA. 2 Acetyl-CoA <=> CoA + Acetoacetyl-CoA (R00238, EC 2.3.1.9). Catalysed by acetyl-CoA C-acetyltransferase: phbA (XM1_4431), atoB (XM1_1679), XM1_2487.
- L-2-Aminoadipate 6-semialdehyde <=> L-2-Aminoadipate (R13037). Catalysed by L-aminoadipate-semialdehyde dehydrogenase: XM1_3316.
- [Dihydrolipoyllysine-residue succinyltransferase] S-glutaryldihydrolipoyllysine => Glutaryl-CoA. Glutaryl-CoA + Enzyme N6-(dihydrolipoyl)lysine <=> CoA + [Dihydrolipoyllysine-residue succinyltransferase] S-glutaryldihydrolipoyllysine (R02571, EC 2.3.1.61). Catalysed by 2-oxoglutarate dehydrogenase E2 component (dihydrolipoamide succinyltransferase): sucB (XM1_1388).
- Enzyme N6-(dihydrolipoyl)lysine => Enzyme N6-(lipoyl)lysine. Enzyme N6-(dihydrolipoyl)lysine + NAD+ <=> Enzyme N6-(lipoyl)lysine + NADH + H+ (R07618, EC 1.8.1.4). Catalysed by dihydrolipoyl dehydrogenase: lpd (XM1_1387), lpdV (XM1_3332).
- L-Lysine <=> (3S)-3,6-Diaminohexanoate (R00461, EC 5.4.3.2). Catalysed by lysine 2,3-aminomutase: kamA (XM1_1909).
- 4-Trimethylammoniobutanal => 4-Trimethylammoniobutanoate. 4-Trimethylammoniobutanal + NAD+ + H2O <=> 4-Trimethylammoniobutanoate + NADH + H+ (R03283, EC 1.2.1.3). Catalysed by aldehyde dehydrogenase (NAD+): betB (XM1_3403), XM1_1680.

Compounds on the reference map, across all species:
Acetyl-CoA; 2-Oxoglutarate; Glycine; Succinate; L-Lysine; Thiamin diphosphate; Butanoyl-CoA; Acetoacetate; 2-Oxoadipate; Acetoacetyl-CoA; L-Pipecolate; 5-Aminopentanoate; N6-(L-1,3-Dicarboxypropyl)-L-lysine; (S)-2,3,4,5-Tetrahydropyridine-2-carboxylate; Carnitine; Glutarate; Glutaryl-CoA; D-Lysine; Crotonoyl-CoA; L-2-Aminoadipate; 5-Aminopentanamide; (R)-2-Hydroxyglutarate; (3S)-3,6-Diaminohexanoate; (S)-3-Hydroxybutanoyl-CoA; 4-Trimethylammoniobutanal; 4-Trimethylammoniobutanoate; (3S,5S)-3,5-Diaminohexanoate; Procollagen 5-hydroxy-L-lysine; (3S)-3-Hydroxy-N6,N6,N6-trimethyl-L-lysine; Cadaverine; Protein lysine; N6-Acetyl-L-lysine; 5-Acetamidopentanoate; (S)-2-Hydroxyglutarate; 6-Amino-2-oxohexanoate; 5-Oxopentanoate; 5-Phosphooxy-L-lysine; (S)-5-Amino-3-oxohexanoic acid; N6,N6,N6-Trimethyl-L-lysine; D-Lysopine; L-2-Aminoadipate 6-semialdehyde; Delta1-Piperideine-2-carboxylate; 5-(D-Galactosyloxy)-L-lysine-procollagen; (2R,5S)-2,5-Diaminohexanoate; L-3-Aminobutyryl-CoA; Protein N6-methyl-L-lysine; Protein N6,N6-dimethyl-L-lysine; Protein N6,N6,N6-trimethyl-L-lysine; 6-Acetamido-2-oxohexanoate; 2-Amino-5-oxohexanoate; [Dihydrolipoyllysine-residue succinyltransferase] S-glutaryldihydrolipoyllysine; 5-Aminopentanal; Enzyme N6-(lipoyl)lysine; Enzyme N6-(dihydrolipoyl)lysine; L-Hydroxylysine; 4-Carboxy-1-hydroxybutyryl-ThPP

The pathway described above: Lysine degradation - Magnetospirillum sp. XM-1
KEGG pathway magx00310
Class: Metabolism > Amino acid metabolism

Related pathways:
- Citrate cycle (TCA cycle); Lysine biosynthesis; Penicillin and cephalosporin biosynthesis; Biotin metabolism
